Pathway: Phenylalanine metabolism - Desulfocurvibacter africanus subsp. africanus
KEGG pathway daf00360
Organism: Desulfocurvibacter africanus subsp. africanus (Prokaryotes > Bacteria > Thermodesulfobacteriota > Desulfocurvibacter)
Derived from the reference map by orthology, which does not show that the pathway is active here.
Only part of this genome's gene assignments is listed here.
Class: Metabolism > Amino acid metabolism

## Reactions
  Phenylacetic acid => Phenylacetyl-CoA. ATP + Phenylacetic acid + CoA <=> AMP + Diphosphate + Phenylacetyl-CoA (R02539, EC 6.2.1.30). Catalysed by phenylacetate-CoA ligase: Desaf_0400, Desaf_3668.
  Phenylpyruvate <=> L-Phenylalanine. L-Phenylalanine + 2-Oxoglutarate <=> Phenylpyruvate + L-Glutamate (R00694, EC 2.6.1.1, 2.6.1.9). Catalysed by aspartate aminotransferase: Desaf_0973; histidinol-phosphate aminotransferase: Desaf_1964, Desaf_2034; aspartate aminotransferase: Desaf_1752.
